# IL17RC
Organism: Ovis aries

Ligands in cell-cell communication lists:
ENSOARG00020019944: listed by ConnectomeDB2025; inferred from the human pair; PMID 18684971
IL17A: listed by ConnectomeDB2025; inferred from the human pair; PMID 18684971